LPS lipid A biosynthesis in Desulfurobacterium atlanticum

Class: Bacterial outer membrane biogenesis. Proteins placed by automatic annotation (unreviewed entries).

Member: UDP-N-acetylglucosamine diphosphorylase (EC 2.7.7.23); glucosamine-1-phosphate N-acetyltransferase (EC 2.3.1.157). Genes: glmU (SAMN06265340_1056, A0A238YUL7)
  N-acetyl-alpha-D-glucosamine 1-phosphate + UTP + H(+) = UDP-N-acetyl-alpha-D-glucosamine + diphosphate [RHEA:13509]
  alpha-D-glucosamine 1-phosphate + acetyl-CoA = N-acetyl-alpha-D-glucosamine 1-phosphate + CoA + H(+) [RHEA:13725]
Member: UDP-3-O-(3-hydroxymyristoyl)glucosamine N-acyltransferase (EC 2.3.1.191). Genes: lpxD (SAMN06265340_101183, A0A238XRW3)
  a UDP-3-O-[(3R)-3-hydroxyacyl]-alpha-D-glucosamine + a (3R)-hydroxyacyl-[ACP] = a UDP-2-N,3-O-bis[(3R)-3-hydroxyacyl]-alpha-D-glucosamine + holo-[ACP] + H(+) [RHEA:53836]
